Organism: Glycine max
Source: MapMan bin assignment (PLAZA 5.0)

1,3-alpha-D-xylosyltransferase (1):
LOC100775719

2-keto-3-deoxymanno-octulosonic acid (KDO) (5):
- LOC100800647 (3-deoxy-manno-octulosonate cytidylyltransferase, mitochondrial)
- LOC100805755 (probable arabinose 5-phosphate isomerase)
- LOC100809120 (2-dehydro-3-deoxyphosphooctonate aldolase)
- LOC100810842 (2-dehydro-3-deoxyphosphooctonate aldolase-like protein)
- LOC100818593 (3-deoxy-manno-octulosonate cytidylyltransferase, mitochondrial)

MapMan bin: Cell wall organisation > pectin > rhamnogalacturonan II > biosynthesis
Identifier: 21.3.3.1
Parent bin: Cell wall organisation > pectin > rhamnogalacturonan II
Child terms with annotated genes: Cell wall organisation > pectin > rhamnogalacturonan II > biosynthesis > 1,3-alpha-D-xylosyltransferase (1); Cell wall organisation > pectin > rhamnogalacturonan II > biosynthesis > 2-keto-3-deoxymanno-octulosonic acid (KDO) biosynthesis (5)
